A KEGG organism pathway
Organism: Psychroflexus sp. ALD_RP9 (Prokaryotes > Bacteria > Bacteroidota > Psychroflexus)
The steps and any description are KEGG's general ones. This genome's genes are matched to them by orthology.
Only part of this genome's gene assignments is listed here.

[Reactions]
- Chloroacetaldehyde => Chloroacetic acid. Chloroacetaldehyde + NAD+ + H2O <=> Chloroacetic acid + NADH + H+ (R05286, EC 1.2.1.3). Catalysed by aldehyde dehydrogenase (NAD+): IMZ30_00725.
- trans-3-Chloroallyl aldehyde => trans-3-Chloroacrylic acid. trans-3-Chloroallyl aldehyde + H2O <=> trans-3-Chloroacrylic acid + 2 H+ (R05237, EC 1.2.1.3). Catalysed by aldehyde dehydrogenase (NAD+): IMZ30_00725.
- cis-3-Chloroallyl aldehyde => cis-3-Chloroacrylic acid. cis-3-Chloroallyl aldehyde + H2O <=> cis-3-Chloroacrylic acid + 2 H+ (R05238, EC 1.2.1.3). Catalysed by aldehyde dehydrogenase (NAD+): IMZ30_00725.

This pathway is Chloroalkane and chloroalkene degradation - Psychroflexus sp. ALD_RP9.
KEGG pathway psyd00625
Class: Metabolism > Xenobiotics biodegradation and metabolism
